Carbohydrate-active enzymes of one genome, by CAZy family (locus or protein name [GenBank protein]).
Glycoside Hydrolases (GH) in 89 proteins; GlycosylTransferases (GT) in 43 proteins; Carbohydrate Esterases (CE) in 4 proteins; Carbohydrate-Binding Modules (CBM) in 13 proteins

GH1
  AB4916_00565 [XTQ16026.1]
  AB4916_04590 [XTQ16761.1]
GH2
  AB4916_00585 [XTQ16030.1]
  AB4916_01060 [XTQ16117.1]
  AB4916_11330 [XTQ15812.1]
  AB4916_08555 [XTQ15294.1]
  AB4916_11845 [XTQ15904.1]
  AB4916_11305 [XTQ15807.1]
GH3
  AB4916_11895 [XTQ15910.1]
  AB4916_08715 [XTQ15324.1]
  AB4916_01290 [XTQ16158.1]
  AB4916_11475 [XTQ15839.1]
  AB4916_08925 (fragment) [XTQ15362.1]
  AB4916_11175 [XTQ15786.1]
  AB4916_11170 [XTQ15785.1]
  AB4916_01050 [XTQ16115.1]
  AB4916_00985 [XTQ16104.1]
  AB4916_08630 [XTQ15308.1]
  AB4916_11855 [XTQ15906.1]
  AB4916_02480 [XTQ16374.1]
  AB4916_08695 [XTQ17134.1]
GH5
  AB4916_11460 [XTQ15836.1]
  AB4916_08730 [XTQ15327.1]
  AB4916_08725 [XTQ15326.1]
GH5+CBM46
  AB4916_11465 [XTQ15837.1]
GH13
  AB4916_10510 [XTQ15661.1]
  AB4916_11005 [XTQ15753.1]
  AB4916_00500 (GtfA) [XTQ16014.1]
  AB4916_11785 [XTQ15892.1]
  AB4916_01775 [XTQ16247.1]
  AB4916_11815 [XTQ15898.1]
  AB4916_00510 [XTQ16016.1]
  AB4916_11720 [XTQ15880.1]
  AB4916_03040 [XTQ16473.1]
GH13+CBM25+CBM41+CBM41+CBM48+GH13
  AB4916_04985 (PulA) [XTQ16832.1]
GH25
  AB4916_10910 [XTQ17150.1]
GH25+CBM50
  AB4916_06010 [XTQ17030.1]
GH26
  AB4916_11360 [XTQ15817.1]
GH26+CBM23+CBM23
  AB4916_07320 [XTQ15068.1]
GH27
  AB4916_11240 (fragment) [XTQ17152.1]
GH29
  AB4916_11480 [XTQ15840.1]
GH30
  AB4916_08735 [XTQ15328.1]
GH31
  AB4916_11510 (YicI) [XTQ15846.1]
  AB4916_05100 [XTQ16850.1]
  AB4916_11470 (YicI) [XTQ15838.1]
GH32
  AB4916_11770 [XTQ15889.1]
  AB4916_08325 [XTQ15256.1]
  AB4916_11580 [XTQ15859.1]
GH33
  AB4916_10270 [XTQ15615.1]
GH36
  AB4916_11255 [XTQ15798.1]
  AB4916_01085 [XTQ16122.1]
  AB4916_00630 [XTQ16038.1]
  AB4916_11035 [XTQ15759.1]
GH42
  AB4916_09740 [XTQ15512.1]
  AB4916_03180 [XTQ16499.1]
  AB4916_11450 [XTQ15834.1]
  AB4916_08750 [XTQ15331.1]
GH43
  AB4916_11275 (fragment) [XTQ15801.1]
  AB4916_11280 [XTQ15802.1]
  AB4916_01145 [XTQ16133.1]
  AB4916_00615 [XTQ16035.1]
  AB4916_01130 [XTQ16130.1]
  AB4916_01165 [XTQ16137.1]
  AB4916_02760 (fragment) [XTQ16423.1]
  AB4916_01135 [XTQ16131.1]
  AB4916_02765 (fragment) [XTQ16424.1]
  AB4916_11250 [XTQ15797.1]
GH43+CBM91
  AB4916_11455 [XTQ15835.1]
  AB4916_02790 [XTQ16429.1]
  AB4916_08720 [XTQ15325.1]
GH51
  AB4916_11235 [XTQ15795.1]
GH53+GH53
  AB4916_10875 [XTQ15732.1]
GH77
  AB4916_02060 (MalQ) [XTQ16296.1]
  AB4916_11790 (MalQ) [XTQ15893.1]
GH78
  AB4916_00760 [XTQ16062.1]
GH94
  AB4916_11365 [XTQ15818.1]
GH121
  AB4916_08830 (Hypba2) [XTQ15345.1]
GH125
  AB4916_07660 [XTQ15131.1]
GH127
  AB4916_08835 [XTQ15346.1]
  AB4916_11265 [XTQ17153.1]
  AB4916_00390 [XTQ15994.1]
GH172
  AB4916_11535 [XTQ15851.1]
  AB4916_11585 [XTQ15860.1]
  AB4916_11735 [XTQ15882.1]
GH176
  AB4916_06610 [XTQ14933.1]
GHnc
  AB4916_07870 [XTQ15167.1]
GT2
  AB4916_09420 [XTQ15451.1]
  AB4916_09360 (fragment) [XTQ15439.1]
  AB4916_10830 [XTQ15723.1]
  AB4916_09345 [XTQ15436.1]
  AB4916_02650 [XTQ16402.1]
  AB4916_10800 [XTQ15717.1]
  AB4916_10790 [XTQ15715.1]
  AB4916_09395 (fragment) [XTQ15446.1]
  AB4916_09375 [XTQ15442.1]
  AB4916_09295 [XTQ15426.1]
  AB4916_09415 [XTQ15450.1]
  AB4916_09400 [XTQ15447.1]
  AB4916_00880 [XTQ16084.1]
  AB4916_10820 [XTQ15721.1]
  AB4916_10895 [XTQ15736.1]
  AB4916_10780 [XTQ15713.1]
  AB4916_09285 [XTQ15424.1]
  AB4916_09180 [XTQ15405.1]
  AB4916_10870 [XTQ15731.1]
  AB4916_09580 [XTQ15481.1]
  AB4916_10825 [XTQ15722.1]
  AB4916_09300 (fragment) [XTQ15427.1]
  AB4916_02640 [XTQ16400.1]
GT4
  AB4916_03480 [XTQ16552.1]
  AB4916_09550 (Cps2T) [XTQ15476.1]
  AB4916_09425 [XTQ15452.1]
  AB4916_09575 [XTQ15480.1]
  AB4916_09410 [XTQ15449.1]
  AB4916_09275 [XTQ15422.1]
  AB4916_06275 [XTQ14876.1]
  AB4916_09405 [XTQ15448.1]
  AB4916_05230 (GlgA) [XTQ16876.1]
  AB4916_09435 [XTQ15454.1]
  AB4916_09560 [XTQ15477.1]
GT14
  AB4916_09370 [XTQ15441.1]
GT28
  AB4916_07695 [XTQ15137.1]
GT35
  AB4916_00150 [XTQ15951.1]
GT39
  AB4916_11355 [XTQ17154.1]
GT51
  AB4916_01170 [XTQ16138.1]
  AB4916_09195 [XTQ15408.1]
GT119
  AB4916_07700 [XTQ15138.1]
  AB4916_00205 [XTQ15962.1]
GTnc
  AB4916_04235 [XTQ16692.1]
CE2
  AB4916_00560 [XTQ16025.1]
CE4
  AB4916_00410 [XTQ15996.1]
CE9
  AB4916_10275 [XTQ15616.1]
  AB4916_10970 (NagA) [XTQ15750.1]
CBM48+GH13
  AB4916_02075 (GlgX) [XTQ16299.1]
  AB4916_04270 (GlgB) [XTQ16699.1]
  AB4916_04815 (GlgX) [XTQ17098.1]
CBM50
  AB4916_07760 [XTQ15147.1]

The entry described above is Bifidobacterium dentium MB0076.